# Acylcarnitine 2-Hydroxyundec-6-enoylcarnitine (SMP0123959, PW125415)

Organism: Homo sapiens
Category: Metabolic

## Description
2-Hydroxyundec-6-enoylcarnitine is an acylcarnitine. The general role of acylcarnitines is to transport acyl-groups, organic acids and fatty acids, from the cytoplasm into the mitochondria so that they can be broken down to produce energy. As part of this process, 2-hydroxyundec-6-enoic acid is first transported into the cell via the long-chain fatty acid transport protein 1 (FATP1). Once inside the cell it undergoes a reaction to form an acyl-CoA derivative called 2-hydroxyundec-6-enoyl-CoA. This reaction is facilitated by the long-chain fatty-acid CoA ligase 1 protein, which adds a CoA moiety to appropriate acyl groups. Many acyl-CoA groups will then further react with other zwitterionic compounds such as carnitine (to form acylcarnitines) and amino acids (to form acyl amides). The carnitine needed to form acylcarnitines inside the cell is transported into the cell by the organic cation/carnitine transporter 2. In forming an acylcarnitine derivative, 2-hydroxyundec-6-enoyl-CoA reacts with L-carnitine to form 2-hydroxyundec-6-enoylcarnitine. This reaction is catalyzed by carnitine O-palmitoyltransferase. This enzyme resides in the mitochondrial outer membrane. While this reaction takes place, the 2-hydroxyundec-6-enoylcarnitine is moved into the mitochondrial intermembrane space. Following the reaction, the newly synthesized acylcarnitine is transported into the mitochondrial matrix by a mitochondrial carnitine/acylcarnitine carrier protein found in the mitochondrial inner membrane. Once in the matrix, 2-hydroxyundec-6-enoylcarnitine can react with the carnitine O-palmitoyltransferase 2 enzyme found in the mitochondrial inner membrane to once again form 2-hydroxyundec-6-enoyl-CoA and L-carnitine. 2-Hydroxyundec-6-enoyl-CoA then enters into the mitochondrial beta-oxidation pathway to form aceytl-CoA. Acetyl-CoA can go on to enter the TCA cycle, or it can react with L-carnitine to form L-acetylcarnitine in a reaction catalyzed by Carnitine O-acetyltransferase. This reaction can occur in both directions, and L-acetylcarnitine and CoA can react to form acetyl-CoA and L-carnitine in certain circumstances. Finally, acetyl-CoA in the cytosol can be catalyzed by acetyl-CoA carboxylase 1 to form malonyl-CoA, which inhibits the action of carnitine O-palmitoyltransferase 1, thereby preventing 2-hydroxyundec-6-enoylcarnitine from forming and thereby preventing it from being transported into the mitochondria.

## Reactions among these elements
1. Malonyl-CoA => Acetyl-CoA + Carbon dioxide; enzyme: Malonyl-CoA decarboxylase, mitochondrial (MLYCD)
2. Acetyl-CoA + L-Carnitine <=> L-Acetylcarnitine + Coenzyme A; enzyme: Carnitine O-acetyltransferase (CRAT)
3. L-Acetylcarnitine + L-Carnitine => Acetyl-CoA + Coenzyme A; enzyme: Carnitine O-acetyltransferase (CRAT)
4. Acetyl-CoA => Malonyl-CoA; enzyme: Acetyl-CoA carboxylase 1 (ACACA)

## Proteins
Carnitine O-palmitoyltransferase 1, liver isoform (CPT1A, P50416); Long-chain fatty acid transport protein 1 (SLC27A1, Q6PCB7); Mitochondrial carnitine/acylcarnitine carrier protein (SLC25A20, O43772); Long-chain-fatty-acid--CoA ligase 1 (ACSL1, P33121); Acetyl-CoA carboxylase 1 (ACACA, Q13085); Malonyl-CoA decarboxylase, mitochondrial (MLYCD, O95822); Carnitine O-palmitoyltransferase 2, mitochondrial (CPT2, P23786); Carnitine O-acetyltransferase (CRAT, P43155); Transporter

## Genes in the diagram
SLC22A5

## Compounds and other labels in the diagram
Acetyl-CoA; Adenosine monophosphate; Adenosine triphosphate; Biotin; Carbon dioxide; Coenzyme A; Fatty Acids; L-Acetylcarnitine; L-Carnitine; Magnesium; Malonyl-CoA; Manganese; Pyrophosphate

## References
PMID 1607358, PMID 8584017, PMID 14702039, PMID 12189492, PMID 7892212